familial febrile seizures 1
Mus musculus, Rat Genome Database disease ontology annotations

A familial febrile seizures that has material basis in variation in a region on chromosome 8q13-q21.

Identifier: DOID:0111307
Synonyms: familial febrile convulsions 1; familial seizures 1; FEB1
Parent terms: is a familial febrile seizures
Evidence codes: ISO sequence orthology

Genes annotated directly (2):
- Adgrv1 (adhesion G protein-coupled receptor V1): ISO from ClinVar PMID:25741868
- Scn1a (sodium channel, voltage-gated, type I, alpha): ISO from ClinVar PMID:17347258
